Malonyl-CoA biosynthesis in Jimgerdemannia flammicorona

Class: Lipid metabolism. Proteins placed by automatic annotation (unreviewed entries).

Sub-pathway: malonyl-CoA from acetyl-CoA
Step 1 of 1: biotin carboxylase (EC 6.3.4.14); acetyl-CoA carboxylase (EC 6.4.1.2). Genes: BC936DRAFT_137774 (A0A433CWQ2), BC938DRAFT_471229 (A0A433Q8K2)
  N(6)-biotinyl-L-lysyl-[protein] + hydrogencarbonate + ATP = N(6)-carboxybiotinyl-L-lysyl-[protein] + ADP + phosphate + H(+) [RHEA:13501]
  hydrogencarbonate + acetyl-CoA + ATP = malonyl-CoA + ADP + phosphate + H(+) [RHEA:11308]
